One subsystem of EMBL GEMs Nocardia seriolae EM150506, a genome-scale metabolic model of Nocardia seriolae EM150506: 34 reactions and 32 genes.
The model file names no subsystems; reactions are grouped by the subsystem or pathway that their identifiers have in BiGG, VMH, KEGG or MetaCyc, so a group may be only a fragment of its pathway.

- N2-Acetyl-L-ornithine + H2O → Acetate + Ornithine in the cytosol. Acetylornithine deacetylase (EC 3.5.1.16), encoded by WP_071811895.1.
- Carbamoyl phosphate + Ornithine ⇌ L-Citrulline + H+ + Phosphate in the cytosol. Ornithine carbamoyltransferase (EC 2.1.3.3), encoded by argF [WP_033087853_1].
- L-Aspartate + ATP + L-Citrulline → AMP + N(omega)-(L-Arginino)succinate + H+ + Diphosphate in the cytosol. Argininosuccinate synthase (EC 6.3.4.5), encoded by ABD336_RS32590 [WP_033090761_1].
- N(omega)-(L-Arginino)succinate ⇌ L-Arginine + Fumarate in the cytosol. Argininosuccinate lyase (EC 4.3.2.1), encoded by argH [WP_033090763_1].
- L-Arginine + H+ → Agmatine + CO2 in the cytosol. Arginine decarboxylase (EC 4.1.1.19), no gene assigned.
- Ornithine → Ammonium + L-Proline in the cytosol. Ornithine cyclodeaminase (EC 4.3.1.12), encoded by WP_071343589.1.
- FAD + L-Proline → 1-Pyrroline-5-carboxylate + FADH2 + H+ in the cytosol. Proline dehydrogenase (EC 1.5.99.8), encoded by WP_033088000.1.
- 1-Pyrroline-5-carboxylate + 2 H2O + NAD+ → L-Glutamate + H+ + NADH in the cytosol. 1-pyrroline-5-carboxylate dehydrogenase (EC 1.5.1.12), encoded by WP_071344750.1.
- Acetyl-CoA + L-Glutamate → N-Acetyl-L-glutamate + CoA + H+ in the cytosol. N-acetylglutamate synthase (EC 2.3.1.1), encoded by argJ [WP_033087856_1] or ABD336_RS37145 [WP_045436389_1].
- N-Acetyl-L-glutamate + ATP → N-Acetyl-L-glutamyl 5-phosphate + ADP in the cytosol. Acetylglutamate kinase (EC 2.7.2.8), encoded by argB [WP_033087855_1].
- N-Acetyl-L-glutamate 5-semialdehyde + NADP+ + Phosphate ⇌ N-Acetyl-L-glutamyl 5-phosphate + H+ + NADPH in the cytosol. N-acetyl-g-glutamyl-phosphate reductase (EC 1.2.1.38), encoded by argC [WP_071343991_1].
- N2-Acetyl-L-ornithine + 2-Oxoglutarate ⇌ N-Acetyl-L-glutamate 5-semialdehyde + L-Glutamate in the cytosol. Acetylornithine transaminase (EC 2.6.1.11), encoded by WP_071343992.1.
- N-Acetyl-L-glutamate 5-semialdehyde + H2O → Acetate + L-Glutamate 5-semialdehyde in the cytosol. N-acetylornithine deacetylase, encoded by WP_071811895.1.
- L-Glutamate 5-semialdehyde → 1-Pyrroline-5-carboxylate + H+ + H2O in the cytosol. L-glutamate 5-semialdehyde dehydratase (spontaneous), spontaneous (no gene).
- 1-Pyrroline-5-carboxylate + 2 H+ + NADPH → NADP+ + L-Proline in the cytosol. Pyrroline-5-carboxylate reductase (EC 1.5.1.2), encoded by proC [WP_033087809_1].
- 1-Pyrroline-5-carboxylate + 2 H+ + NADH → NAD+ + L-Proline in the cytosol. Pyrroline-5-carboxylate reductase(nadh) (EC 1.5.99.8), encoded by proC [WP_033087809_1].
- ATP + L-Glutamate → ADP + L-Glutamate 5-phosphate in the cytosol. Glutamate 5-kinase (EC 2.7.2.11), encoded by proB [WP_033086564_1].
- L-Glutamate 5-phosphate + H+ + NADPH → L-Glutamate 5-semialdehyde + NADP+ + Phosphate in the cytosol. Glutamate-5-semialdehyde dehydrogenase (EC 1.2.1.41), encoded by WP_071344503.1.
- L-Glutamate 5-phosphate + H+ + NADH → L-Glutamate 5-semialdehyde + NAD+ + Phosphate in the cytosol. Glutamate 5 semialdehyde dehydrogenase (EC 1.2.1.41), encoded by WP_071344503.1.
- L-Glutamate + 2-keto-4-methylthiobutyrate → 2-Oxoglutarate + L-Methionine in the cytosol. 2-keto-4-methylthiobutyrate transamination (EC 2.6.1.5, 2.6.1.57), encoded by ABD336_RS12240 [WP_081986012_1].
- 4-Aminobutanoate + 2-Oxoglutarate → L-Glutamate + Succinic semialdehyde in the cytosol. 4-aminobutyrate transaminase (EC 2.6.1.19), encoded by gabT [WP_045439614_1] or WP_071344420.1 or lat [WP_081985536_1].
- H2O + NAD+ + Succinic semialdehyde → 2 H+ + NADH + Succinate in the cytosol. Succinate-semialdehyde dehydrogenase (NAD) (EC 1.2.1.24), encoded by WP_033090685.1.
- H2O + NADP+ + Succinic semialdehyde → 2 H+ + NADPH + Succinate in the cytosol. Succinate-semialdehyde dehydrogenase (NADP) (EC 1.2.1.79), encoded by WP_033090685.1 or WP_071343559.1 or WP_071344155.1.
- 2-Oxoglutarate + Putrescine → 4-Aminobutanal + L-Glutamate in the cytosol. Putrescine Transaminase (EC 2.6.1.82), no gene assigned.
- 4-Aminobutanal + H2O + NAD+ → 4-Aminobutanoate + 2 H+ + NADH in the cytosol. Aminobutyraldehyde dehydrogenase (EC 1.2.1.3), encoded by WP_033085912.1 or WP_071344770.1.
- H+ + Ornithine → CO2 + Putrescine in the cytosol. Ornithine Decarboxylase (EC 4.1.1.17), encoded by ABD336_RS36440 [WP_033088603_1].
- S-Adenosylmethioninamine + Putrescine → 5-Methylthioadenosine + H+ + Spermidine in the cytosol. Spermidine synthase (EC 2.5.1.16), encoded by WP_052086301.1.
- 5-Methylthioadenosine + H2O → 5-Methylthio-D-ribose + Adenine in the cytosol. Methylthioadenosine nucleosidase (EC 3.2.2.9), encoded by WP_036551471.1.
- 5-Methylthioadenosine + Phosphate → Adenine + 5-Methylthio-5-deoxy-D-ribose 1-phosphate in the cytosol. 5  methylthioadenosine phosphorylase (EC 2.4.2.28), encoded by ABD336_RS16850 [WP_033086045_1].
- 5-Methylthio-5-deoxy-D-ribose 1-phosphate ⇌ 5-Methylthio-5-deoxy-D-ribulose 1-phosphate in the cytosol. 5-methylthioribose-1-phosphate isomerase (EC 5.3.1.23), encoded by WP_071344151.1.
- 5-Methylthio-5-deoxy-D-ribulose 1-phosphate → H2O + 2,3-diketo-5-methylthio-1-phosphopentane in the cytosol. 5-Methylthio-5-deoxy-D-ribulose 1-phosphate dehydratase (EC 4.2.1.109), no gene assigned.
- 3 H2O + 2 NAD+ + 2,3-diketo-5-methylthio-1-phosphopentane → Formate + 4 H+ + 2 NADH + Phosphate + 2-keto-4-methylthiobutyrate in the cytosol. 2,3-diketo-5-methylthio-1-phosphopentane degradation reaction, no gene assigned.
- S-Adenosyl-L-methionine + H+ → S-Adenosylmethioninamine + CO2 in the cytosol. Adenosylmethionine decarboxylase (EC 4.1.1.50), encoded by speD [WP_052486685_1].
- 2 ATP + L-Glutamine + H2O + Bicarbonate → 2 ADP + Carbamoyl phosphate + L-Glutamate + 2 H+ + Phosphate in the cytosol. Carbamoyl-phosphate synthase (glutamine-hydrolysing) (EC 6.3.5.5), encoded by carA [WP_033086935_1] or WP_033086936.1.

Genes: gabT, WP_071344420.1, lat, WP_033085912.1, WP_071344770.1, argB, argJ, ABD336_RS37145, WP_071811895.1, WP_071343992.1, speD, argC, argH, ABD336_RS32590, carA, WP_033086936.1, WP_071344503.1, proB, WP_036551471.1, ABD336_RS16850, WP_071344151.1, argF, WP_071343589.1, ABD336_RS36440, WP_071344750.1, proC, WP_033088000.1, WP_052086301.1, WP_033090685.1, WP_071343559.1, WP_071344155.1, ABD336_RS12240

Subsystem: Arginine and proline metabolism